Organism: Oryza sativa ssp. japonica
Source: MapMan bin assignment (PLAZA 5.0)

Genes assigned to this bin (1):
- PAOa

MapMan bin: Enzyme classification > EC_1 oxidoreductases > EC_1.5 oxidoreductase acting on CH-NH group of donor
Identifier: 50.1.5
Parent bin: Enzyme classification > EC_1 oxidoreductases
